L-serine biosynthesis in Planococcus glaciei

Class: Amino-acid biosynthesis. Proteins placed by automatic annotation (unreviewed entries).

Sub-pathway: L-serine from 3-phospho-D-glycerate
Step 1 of 3: phosphoglycerate dehydrogenase (EC 1.1.1.95); 2-oxoglutarate reductase (EC 1.1.1.399). Genes: HF394_04075 (A0A7H8Q790)
  (2R)-3-phosphoglycerate + NAD(+) = 3-phosphooxypyruvate + NADH + H(+) [RHEA:12641]
  (R)-2-hydroxyglutarate + NAD(+) = 2-oxoglutarate + NADH + H(+) [RHEA:49612]
